Pathway: Photosynthesis - Geitlerinema sp. PCC 7407
KEGG pathway gei00195
Organism: Geitlerinema sp. PCC 7407 (Prokaryotes > Bacteria > Cyanobacteriota > Geitlerinema)
Genes are placed on KEGG's reference pathway by orthology. The organism may not use every step.
Only part of this genome's gene assignments is listed here.
Class: Metabolism > Energy metabolism

Photosynthesis in green plants and specialized bacteria is the process of utilizing light energy to synthesize organic compounds from carbon dioxide and water. It consists of the light dependent part (light reaction) and the light independent part (dark reaction, carbon fixation). The light reaction takes place in thylakoid, a membrane-bound compartment inside chloroplasts and cyanobacteria. The light energy is used by photosystems I and II to generate proton motive force and reducing power (NADPH or NADH). The proton motive force is used by ATP synthase to generate ATP, essentially in the same way as the mitochondrial respiratory chain. The supplies of ATP and NAD(P)H are then used to fix carbon dioxide.

## Genes
GEI7407_2356: ATP synthase F0 subcomplex B' subunit [K02109]

## Modules complete in this genome
F-type ATPase, prokaryotes and chloroplasts (M00157)
